Monobactam biosynthesis - Leptolyngbya boryana
KEGG pathway lbo00261
Organism: Leptolyngbya boryana (Prokaryotes > Bacteria > Cyanobacteriota > Leptolyngbya)
The steps and any description are KEGG's general ones. This genome's genes are matched to them by orthology.
Class: Metabolism > Biosynthesis of other secondary metabolites

Monobactams are beta-lactam antibiotics containing a monocyclic beta-lactam nucleus, which is structurally different from penicillin and cephalosporin core structures with another fused ring. This diagram shows biosynthesis of nocardicin A, a naturally occurring monobactam, via the pentapeptide formed by condensation of L-4-hydroxyphenylglycine (L-pHPG), L-arginine and L-serine. Other naturally occurring monobactams are also shown but the biosynthetic pathway is not yet fully characterized. Sulfazecin and other 3-aminomonobactamic acid derivatives are derived from serine or threonine, and tabtoxinine-beta-lactam is a phytotoxin. Aztreonam, a synthetic monobactam originally isolated as SQ 26,180 from Chromobacterium violaceum, is the first clinically used monobactam.

Reactions
* L-Aspartate => 4-Phospho-L-aspartate. ATP + L-Aspartate <=> ADP + 4-Phospho-L-aspartate (R00480, EC 2.7.2.4). Catalysed by aspartate kinase: LBWT_51500.
* Sulfate => Adenylyl sulfate. ATP + Sulfate <=> Diphosphate + Adenylyl sulfate (R00529, EC 2.7.7.4). Catalysed by sulfate adenylyltransferase: LBWT_26580.
* Pyruvate + L-Aspartate 4-semialdehyde => (2S,4S)-4-Hydroxy-2,3,4,5-tetrahydrodipicolinate. L-Aspartate 4-semialdehyde + Pyruvate <=> (2S,4S)-4-Hydroxy-2,3,4,5-tetrahydrodipicolinate + H2O (R10147, EC 4.3.3.7). Catalysed by 4-hydroxy-tetrahydrodipicolinate synthase: LBWT_33110.
* (2S,4S)-4-Hydroxy-2,3,4,5-tetrahydrodipicolinate => 2,3,4,5-Tetrahydrodipicolinate. 2,3,4,5-Tetrahydrodipicolinate + NAD+ + H2O <=> (2S,4S)-4-Hydroxy-2,3,4,5-tetrahydrodipicolinate + NADH + H+ (R04198, EC 1.17.1.8). Catalysed by 4-hydroxy-tetrahydrodipicolinate reductase: LBWT_1580.
* (2S,4S)-4-Hydroxy-2,3,4,5-tetrahydrodipicolinate => 2,3,4,5-Tetrahydrodipicolinate. 2,3,4,5-Tetrahydrodipicolinate + NADP+ + H2O <=> (2S,4S)-4-Hydroxy-2,3,4,5-tetrahydrodipicolinate + NADPH + H+ (R04199, EC 1.17.1.8). Catalysed by 4-hydroxy-tetrahydrodipicolinate reductase: LBWT_1580.

Other genes on the map
* LBWT_33120: aspartate-semialdehyde dehydrogenase [K00133; EC 1.2.1.11]
